Organism: Sus scrofa

Inferred computationally, by protein orthology, from the curated human pathway; names of forms and residue numbers follow that pathway's proteins.

Steps, following the curated links (steps without a link are placed after those that make their inputs):

Step 1. SESN1,2 binds L-leucine and dissociates from GATOR2
Inputs: L-Leu [cytosol] + KICSTOR:GATOR1:GATOR2:SESN1,2 [lysosomal membrane]
Outputs: SESN1,2:L-Leu [cytosol] + KICSTOR:GATOR1:GATOR2 [lysosomal membrane]
Where:
  L-Leu = L-leucine zwitterion
  KICSTOR:GATOR1:GATOR2:SESN1,2 = complex of KICSTOR:GATOR1, GATOR2:SESN1,2
  KICSTOR:GATOR1 = complex of KICSTOR, GATOR1
  KICSTOR = complex of KPTN, ITFG2, SZT2, KICS2
  GATOR1 = complex of NPRL3, DEPDC5, NPRL2
  GATOR2:SESN1,2 = complex of GATOR2, SESN1,2
  GATOR2 = complex of SEH1L, SEC13, WDR59, WDR24, MIOS
  SESN1,2 = any of SESN1-1, SESN2
  SESN1,2:L-Leu = complex of L-Leu, SESN1,2
  KICSTOR:GATOR1:GATOR2 = complex of GATOR2, KICSTOR:GATOR1
References, PMID: 25819761, 25263562, 25259925, 28199315, 26586190, 26449471, 27308486, 28199306, 25457612
Next: step 8, step 2

Step 2. RRAGC,D exchanges GTP for GDP
Inputs: GDP [cytosol] + v-ATPase:Ragulator:RRAGA,B:GDP:RRAGC,D:GTP [lysosomal membrane]
Outputs: v-ATPase:Ragulator:RRAGA,B:GDP:RRAGC,D:GDP [lysosomal membrane] + GTP [cytosol]
Enzyme or catalyst: v-ATPase:Ragulator:RRAGA,B:GDP:RRAGC,D:GTP [lysosomal membrane], guanyl-nucleotide exchange factor activity (active unit: Ragulator)
Where:
  v-ATPase:Ragulator:RRAGA,B:GDP:RRAGC,D:GTP = complex of v-ATPase:Ragulator, RagA,B:GDP:RagC,D:GTP
  v-ATPase:Ragulator = complex of v-ATPase, Ragulator
  v-ATPase = complex of ATP6V1, ATP6V0
  ATP6V1 = complex of ATP6V1A trimer, ATP6V1H, ATP6V1B trimer, ATP6V1F, ATP6V1E, ATP6V1C, ATP6V1G dimer, ATP6V1D
  ATP6V1A trimer = complex of 3 ATP6V1A
  ATP6V1B trimer = complex of 3 ATP6V1B
  ATP6V1B = any of ATP6V1B1, ATP6V1B2
  ATP6V1E = any of ATP6V1E1, ATP6V1E2
  ATP6V1C = any of ATP6V1C1, ATP6V1C2
  ATP6V1G dimer = complex of 2 ATP6V1G
  ATP6V1G = any of ATP6V1G1, ATP6V1G2, ATP6V1G3
  ATP6V0 = complex of ATP6V0D, ATP6V0C hexamer, ATP6V0B, ATP6V0E, TCIRG1
  ATP6V0D = any of ATP6V0D1, ATP6V0D2
  ATP6V0C hexamer = complex of 6 ATP6V0C
  ATP6V0E = any of ATP6V0E1(1-81), ATP6V0E2
  Ragulator = complex of LAMTOR1, Ghost homologue of LAMTOR5, LAMTOR3, LAMTOR4, LAMTOR2
  RagA,B:GDP:RagC,D:GTP = complex of RRAGC,D:GTP, RRAGA,B:GDP
  RRAGC,D:GTP = any of RRAGC:GTP, RRAGD:GTP
  RRAGC:GTP = complex of GTP, RRAGC
  RRAGD:GTP = complex of GTP, RRAGD
  RRAGA,B:GDP = any of RRAGA:GDP, RRAGB:GDP
  RRAGA:GDP = complex of RRAGA, GDP
  RRAGB:GDP = complex of GDP, RRAGB
  v-ATPase:Ragulator:RRAGA,B:GDP:RRAGC,D:GDP = complex of v-ATPase:Ragulator, RRAGA,B:GDP:RRAGC,D:GDP
  RRAGA,B:GDP:RRAGC,D:GDP = complex of RRAGC,RRAGD:GDP, RRAGA,B:GDP
  RRAGC,RRAGD:GDP = any of RRAGC:GDP, RRAGD:GDP
  RRAGC:GDP = complex of GDP, RRAGC
  RRAGD:GDP = complex of GDP, RRAGD
References, PMID: 30181260
Next: step 3

Step 3. v-ATPase:Ragulator:RagA,B:GDP:RagC,D:GDP binds SLC38A9:Arginine
Inputs: v-ATPase:Ragulator:RRAGA,B:GDP:RRAGC,D:GDP + SLC38A9:L-Arg
Outputs: v-ATPase:Ragulator:RRAGA,B:GDP:RRAGC,D:GDP:SLC38A9:Arg
Location: lysosomal membrane
Where:
  SLC38A9:L-Arg = complex of SLC38A9, L-Arg
  L-Arg = L-argininium(1+)
  v-ATPase:Ragulator:RRAGA,B:GDP:RRAGC,D:GDP:SLC38A9:Arg = complex of v-ATPase:Ragulator:RRAGA,B:GDP:RRAGC,D:GDP, SLC38A9:L-Arg
References, PMID: 25561175, 29053970, 25567906, 30181260
Next: step 4

Step 4. RRAGA,B exchanges GDP for GTP
Inputs: GTP [cytosol] + v-ATPase:Ragulator:RRAGA,B:GDP:RRAGC,D:GDP:SLC38A9:Arg [lysosomal membrane]
Outputs: GDP [cytosol] + v-ATPase:Ragulator:RRAGA,B:GTP:RRAGC,D:GDP:SLC38A9:Arg [lysosomal membrane]
Enzyme or catalyst: v-ATPase:Ragulator:RRAGA,B:GDP:RRAGC,D:GDP:SLC38A9:Arg [lysosomal membrane], guanyl-nucleotide exchange factor activity (active unit: SLC38A9:L-Arg)
Inhibitors (-): SH3BP4 [cytosol]
Where:
  v-ATPase:Ragulator:RRAGA,B:GTP:RRAGC,D:GDP:SLC38A9:Arg = complex of SLC38A9:L-Arg, v-ATPase:Ragulator:RRAGA,B:GTP:RRAGC,D:GDP
  v-ATPase:Ragulator:RRAGA,B:GTP:RRAGC,D:GDP = complex of v-ATPase:Ragulator, RagA,B:GTP:RagC,D:GDP
  RagA,B:GTP:RagC,D:GDP = complex of RRAGA, RRAGB:GTP, RRAGC,RRAGD:GDP
  RRAGA, RRAGB:GTP = any of RRAGA:GTP, RRAGB:GTP
  RRAGA:GTP = complex of RRAGA, GTP
  RRAGB:GTP = complex of GTP, RRAGB
References, PMID: 29056322, 22980980, 22575674, 30181260
Next: step 5

Step 5. v-ATPase:Ragulator:RRAGA,B:GTP:RRAGC,D:GDP:SLC38A9:Arginine dissociates yielding v-ATPase:Ragulator:RRAGA,B:GTP:RRAGC,D:GDP and SLC38A9:Arginine
Inputs: v-ATPase:Ragulator:RRAGA,B:GTP:RRAGC,D:GDP:SLC38A9:Arg
Outputs: SLC38A9:L-Arg + v-ATPase:Ragulator:RRAGA,B:GTP:RRAGC,D:GDP
Location: lysosomal membrane
References, PMID: 30181260
Next: step 6

Step 6. v-ATPase:Ragulator:RRAGA,B:GTP:RRAGC,D:GDP binds mTORC1
Inputs: mTORC1 [cytosol] + v-ATPase:Ragulator:RRAGA,B:GTP:RRAGC,D:GDP [lysosomal membrane]
Outputs: v-ATPase:Ragulator:RRAGA,B:GTP:RRAGC,D:GDP:mTORC1 [lysosomal membrane]
Where:
  mTORC1 = complex of RPTOR, MTOR, MLST8
  v-ATPase:Ragulator:RRAGA,B:GTP:RRAGC,D:GDP:mTORC1 = complex of mTORC1, v-ATPase:Ragulator:RRAGA,B:GTP:RRAGC,D:GDP
References, PMID: 22053050, 20381137, 30061680, 18497260, 18604198
Next: step 7

Step 7. mTORC1 binds RHEB:GTP
Inputs: v-ATPase:Ragulator:RRAGA,B:GTP:RRAGC,D:GDP:mTORC1 + RHEB:GTP
Outputs: v-ATPase:Ragulator:RRAGA,B:GTP:RRAGC,D:GDP:mTORC1:RHEB:GTP
Location: lysosomal membrane
Where:
  RHEB:GTP = complex of GTP, RHEB
  v-ATPase:Ragulator:RRAGA,B:GTP:RRAGC,D:GDP:mTORC1:RHEB:GTP = complex of v-ATPase:Ragulator:RRAGA,B:GTP:RRAGC,D:GDP:mTORC1, RHEB:GTP
References, PMID: 16098514, 17470430, 29236692, 15854902, 15878852

Step 8. RRAGC,D hydrolyzes GTP
Inputs: v-ATPase:Ragulator:RRAGA,B:GDP:RRAGC,D:GTP [lysosomal membrane]
Outputs: v-ATPase:Ragulator:RRAGA,B:GDP:RRAGC,D:GDP [lysosomal membrane] + Pi [cytosol]
Enzyme or catalyst: v-ATPase:Ragulator:RRAGA,B:GDP:RRAGC,D:GTP [lysosomal membrane], GTPase activity (active unit: RRAGC,D:GTP) (EC 3.6.5.-)
Activated by: FLCN:FNIP1,2 [cytosol]
Where:
  FLCN:FNIP1,2 = complex of FNIP1,2, FLCN
  FNIP1,2 = any of FNIP1, FNIP2
References, PMID: 29056322, 24081491, 24095279

Step 9. CASTOR1 homodimer binds L-arginine and dissociates from GATOR2
Inputs: 2 L-Arg [cytosol] + KICSTOR:GATOR1:GATOR2:CASTOR1:CASTOR1 [lysosomal membrane]
Outputs: KICSTOR:GATOR1:GATOR2 [lysosomal membrane] + CASTOR1:L-Arg dimer [cytosol]
Where:
  KICSTOR:GATOR1:GATOR2:CASTOR1:CASTOR1 = complex of KICSTOR:GATOR1, GATOR2:CASTOR1:CASTOR1
  GATOR2:CASTOR1:CASTOR1 = complex of CASTOR1 dimer, GATOR2
  CASTOR1 dimer = complex of 2 CASTOR1
  CASTOR1:L-Arg dimer = complex of 2 CASTOR1:L-Arg
  CASTOR1:L-Arg = complex of CASTOR1, L-Arg
References, PMID: 27487210, 28066558, 28199306, 27648300, 26972053

Step 10. CASTOR1 in CASTOR1:CASTOR2 binds L-arginine and dissociates from GATOR2
Inputs: L-Arg [cytosol] + KICSTOR:GATOR1:GATOR2:CASTOR1:CASTOR2 [lysosomal membrane]
Outputs: CASTOR1:L-Arg:CASTOR2 [cytosol] + KICSTOR:GATOR1:GATOR2 [lysosomal membrane]
Where:
  KICSTOR:GATOR1:GATOR2:CASTOR1:CASTOR2 = complex of KICSTOR:GATOR1, GATOR2:CASTOR1:CASTOR2
  GATOR2:CASTOR1:CASTOR2 = complex of GATOR2, CASTOR1:CASTOR2
  CASTOR1:CASTOR2 = complex of CASTOR1, CASTOR2
  CASTOR1:L-Arg:CASTOR2 = complex of CASTOR1:L-Arg, CASTOR2
References, PMID: 27487210, 28066558, 28199306, 27648300, 26972053

Step 11. RRAGA,B hydrolyzes GTP
Inputs: v-ATPase:Ragulator:RRAGA,B:GTP:RRAGC,D:GDP:mTORC1:RHEB:GTP [lysosomal membrane]
Outputs: Pi [cytosol] + v-ATPase:Ragulator:RRAGA,B:GDP:RRAGC,D:GDP:mTORC1:RHEB:GTP [lysosomal membrane]
Enzyme or catalyst: v-ATPase:Ragulator:RRAGA,B:GTP:RRAGC,D:GDP:mTORC1:RHEB:GTP [lysosomal membrane], GTPase activity (active unit: RRAGA, RRAGB:GTP) (EC 3.6.5.-)
Activated by: KICSTOR:GATOR1:GATOR2:CASTOR1:CASTOR2 [lysosomal membrane] | KICSTOR:GATOR1:GATOR2:CASTOR1:CASTOR1 [lysosomal membrane] | KICSTOR:GATOR1:GATOR2:SESN1,2 [lysosomal membrane] | KICSTOR:GATOR1:BMT2 [lysosomal membrane]
Inhibitors (-): KICSTOR:GATOR1:GATOR2 [lysosomal membrane]
Where:
  v-ATPase:Ragulator:RRAGA,B:GDP:RRAGC,D:GDP:mTORC1:RHEB:GTP = complex of v-ATPase:Ragulator:RRAGA,B:GDP:RRAGC,D:GDP, RHEB:GTP, mTORC1
  KICSTOR:GATOR1:BMT2 = complex of BMT2 (SAMTOR), KICSTOR, GATOR1
References, PMID: 25819761, 25263562, 26586190, 28066558, 25457612, 27487210, 25259925, 30651352, 29123071, 26449471, 27648300, 26972053, 23723238, 7499430

Step 12. BMT2 (SAMTOR) binds S-adenosylmethionine and dissociates from KICSTOR:GATOR1
Inputs: KICSTOR:GATOR1:BMT2 [lysosomal membrane] + SAM [cytosol]
Outputs: KICSTOR:GATOR1 [lysosomal membrane] + BMT2:AdoMet [cytosol]
Where:
  SAM = S-adenosyl-L-methionine zwitterion
  BMT2:AdoMet = complex of BMT2 (SAMTOR), SAM
References, PMID: 29123071, 28199306

Participating genes (54): ATP6V0B, ATP6V0C, ATP6V0D1, ATP6V0D2, ATP6V0E1, ATP6V0E2, ATP6V1A, ATP6V1B1, ATP6V1B2, ATP6V1C1, ATP6V1C2, ATP6V1D, ATP6V1E1, ATP6V1E2, ATP6V1F, ATP6V1G1, ATP6V1G2, ATP6V1G3, ATP6V1H, CASTOR1, CASTOR2, DEPDC5, FLCN, FNIP1, FNIP2, ITFG2, KICS2, KPTN, LAMTOR1, LAMTOR2, LAMTOR3, LAMTOR4, MIOS, MLST8, MTOR, NPRL2, NPRL3, RHEB, RPTOR, RRAGA, RRAGB, RRAGC, RRAGD, SAMTOR, SEC13, SEH1L, SESN1, SESN2, SH3BP4, SLC38A9, SZT2, TCIRG1, WDR24, WDR59

Pathway: Amino acids regulate mTORC1
Reactome R-SSC-9639288; GO: cellular response to amino acid starvation (GO:0034198)

Parent pathway: Cellular response to starvation

References, PMID: 25561175, 26586190, 29078414, 24529380, 18604198, 22053050, 29311260, 29056322, 17470430, 29236692, 26378229, 26449471, 29053970, 28686218, 28199306, 25567906, 18497260, 27648300, 26972053, 30181260, 25263562, 16098514, 30844724, 25567907, 20381137, 30602761, 28066558, 28768171, 25457612, 27487210, 29123071, 30061680, 15854902, 15878852